Organism: Novosphingobium aerophilum. Proteins placed by automatic annotation (unreviewed entries).

Sub-pathway: (S)-dihydroorotate from bicarbonate
Step 1 of 3: carbamoyl-phosphate synthase (glutamine-hydrolyzing) (EC 6.3.5.5); glutaminase (EC 3.5.1.2). Genes: carA (H7F49_02350, A0A7X1KAU7)
  hydrogencarbonate + L-glutamine + 2 ATP + H2O = carbamoyl phosphate + L-glutamate + 2 ADP + phosphate + 2 H(+) [RHEA:18633]
  L-glutamine + H2O = L-glutamate + NH4(+) [RHEA:15889]
Step 1 of 3: carbamoyl-phosphate synthase (glutamine-hydrolyzing) (EC 6.3.5.5); carbamoyl-phosphate synthase (ammonia) (EC 6.3.4.16). Genes: carB (H7F49_02345, A0A7X1KAU8)
  hydrogencarbonate + L-glutamine + 2 ATP + H2O = carbamoyl phosphate + L-glutamate + 2 ADP + phosphate + 2 H(+) [RHEA:18633]
  hydrogencarbonate + NH4(+) + 2 ATP = carbamoyl phosphate + 2 ADP + phosphate + 2 H(+) [RHEA:18029]
Step 2 of 3: aspartate carbamoyltransferase (EC 2.1.3.2). Genes: pyrB (H7F49_04955, A0A7X1F6Q0)
  carbamoyl phosphate + L-aspartate = N-carbamoyl-L-aspartate + phosphate + H(+) [RHEA:20013]
Step 3 of 3: dihydroorotase (EC 3.5.2.3). Genes: pyrC (H7F49_03665, A0A7X1F5L7)
  (S)-dihydroorotate + H2O = N-carbamoyl-L-aspartate + H(+) [RHEA:24296]

Sub-pathway: orotate from (S)-dihydroorotate (quinone route)
Step 1 of 1: dihydroorotate dehydrogenase (quinone) (EC 1.3.5.2). Genes: pyrD (H7F49_13010, A0A7X1KCT3)
  (S)-dihydroorotate + a quinone = orotate + a quinol [RHEA:30187]

Sub-pathway: UMP from orotate
Step 1 of 2: orotate phosphoribosyltransferase (EC 2.4.2.10). Genes: pyrE (H7F49_11510, A0A7X1F9B5)
  orotidine 5'-phosphate + diphosphate = orotate + 5-phospho-alpha-D-ribose 1-diphosphate [RHEA:10380]
Step 2 of 2: orotidine-5'-phosphate decarboxylase (EC 4.1.1.23). Genes: pyrF (H7F49_12455, A0A7X1F8U5)
  orotidine 5'-phosphate + H(+) = UMP + CO2 [RHEA:11596]

Pathway: UMP biosynthesis via de novo pathway (pyrimidine metabolism) in Novosphingobium aerophilum.
